Organism: Saccharothrix saharensis. Proteins placed by automatic annotation (unreviewed entries).

Sub-pathway: FAD from FMN
Step 1 of 1: FAD synthase (EC 2.7.7.2); riboflavin kinase (EC 2.7.1.26). Genes: FHX81_5917 (A0A543JKX1)
  FMN + ATP + H(+) = FAD + diphosphate [RHEA:17237]
  riboflavin + ATP = FMN + ADP + H(+) [RHEA:14357]

Pathway: FAD biosynthesis (cofactor biosynthesis) in Saccharothrix saharensis.
